Peptidoglycan biosynthesis in Micromonospora lupini str. Lupac 08

Class: Cell wall biogenesis. Proteins placed by automatic annotation (unreviewed entries).

Member: D-alanine--D-alanine ligase (EC 6.3.2.4). Genes: ddlA (MILUP08_41430, I0KY69), ddlA (MILUP08_44251, I0L6C9), ddl (MILUP08_30213, I0LE41)
  2 D-alanine + ATP = D-alanyl-D-alanine + ADP + phosphate + H(+) [RHEA:11224]
Member: UDP-N-acetylmuramate dehydrogenase (EC 1.3.1.98). Genes: murB (MILUP08_46507, I0LCR1)
  UDP-N-acetyl-alpha-D-muramate + NADP(+) = UDP-N-acetyl-3-O-(1-carboxyvinyl)-alpha-D-glucosamine + NADPH + H(+) [RHEA:12248]
Member: UDP-N-acetylglucosamine 1-carboxyvinyltransferase (EC 2.5.1.7). Genes: murA (MILUP08_45233, I0L954), murA (MILUP08_45908, I0LB17)
  phosphoenolpyruvate + UDP-N-acetyl-alpha-D-glucosamine = UDP-N-acetyl-3-O-(1-carboxyvinyl)-alpha-D-glucosamine + phosphate [RHEA:18681]
Member: UDP-N-acetylmuramate--L-alanine ligase (EC 6.3.2.8). Genes: murC (MILUP08_45124, I0L8U7)
  UDP-N-acetyl-alpha-D-muramate + L-alanine + ATP = UDP-N-acetyl-alpha-D-muramoyl-L-alanine + ADP + phosphate + H(+) [RHEA:23372]
Member: UDP-N-acetylmuramoyl-L-alanyl-D-glutamate--2,6-diaminopimelate ligase (EC 6.3.2.13). Genes: murE (MILUP08_45130, I0L8V3)
  UDP-N-acetyl-alpha-D-muramoyl-L-alanyl-D-glutamate + meso-2,6-diaminopimelate + ATP = UDP-N-acetyl-alpha-D-muramoyl-L-alanyl-gamma-D-glutamyl-meso-2,6-diaminopimelate + ADP + phosphate + H(+) [RHEA:23676]
Member: UDP-N-acetylmuramoyl-tripeptide--D-alanyl-D-alanine ligase (EC 6.3.2.10). Genes: murF (MILUP08_45129, I0L8V2)
  D-alanyl-D-alanine + UDP-N-acetyl-alpha-D-muramoyl-L-alanyl-gamma-D-glutamyl-meso-2,6-diaminopimelate + ATP = UDP-N-acetyl-alpha-D-muramoyl-L-alanyl-gamma-D-glutamyl-meso-2,6-diaminopimeloyl-D-alanyl-D-alanine + ADP + phosphate + H(+) [RHEA:28374]
Member: phospho-N-acetylmuramoyl-pentapeptide-transferase (EC 2.7.8.13). Genes: mraY (MILUP08_45128, I0L8V1)
  UDP-N-acetyl-alpha-D-muramoyl-L-alanyl-gamma-D-glutamyl-meso-2,6-diaminopimeloyl-D-alanyl-D-alanine + di-trans,octa-cis-undecaprenyl phosphate = di-trans,octa-cis-undecaprenyl diphospho-N-acetyl-alpha-D-muramoyl-L-alanyl-D-glutamyl-meso-2,6-diaminopimeloyl-D-alanyl-D-alanine + UMP [RHEA:28386]
Member: undecaprenyldiphospho-muramoylpentapeptide beta-N-acetylglucosaminyltransferase (EC 2.4.1.227). Genes: murG (MILUP08_45125, I0L8U8)
  di-trans,octa-cis-undecaprenyl diphospho-N-acetyl-alpha-D-muramoyl-L-alanyl-D-glutamyl-meso-2,6-diaminopimeloyl-D-alanyl-D-alanine + UDP-N-acetyl-alpha-D-glucosamine = di-trans,octa-cis-undecaprenyl diphospho-[N-acetyl-alpha-D-glucosaminyl-(1->4)]-N-acetyl-alpha-D-muramoyl-L-alanyl-D-glutamyl-meso-2,6-diaminopimeloyl-D-alanyl-D-alanine + UDP + H(+) [RHEA:31227]
Member: lipid II isoglutaminyl synthase (glutamine-hydrolyzing) (EC 6.3.5.13); glutaminase (EC 3.5.1.2). Genes: cobQ (MILUP08_45137, I0L8V9)
  beta-D-GlcNAc-(1->4)-Mur2Ac(oyl-L-Ala-gamma-D-Glu-L-Lys-D-Ala-D-Ala)-di-trans,octa-cis-undecaprenyl diphosphate + L-glutamine + ATP + H2O = beta-D-GlcNAc-(1->4)-Mur2Ac(oyl-L-Ala-D-isoglutaminyl-L-Lys-D-Ala-D-Ala)-di-trans,octa-cis-undecaprenyl diphosphate + L-glutamate + ADP + phosphate + H(+) [RHEA:57928]
  L-glutamine + H2O = L-glutamate + NH4(+) [RHEA:15889]
Member: lipid II isoglutaminyl synthase (glutamine-hydrolyzing) (EC 6.3.5.13). Genes: murE (MILUP08_45136, I0L8V8)
  beta-D-GlcNAc-(1->4)-Mur2Ac(oyl-L-Ala-gamma-D-Glu-L-Lys-D-Ala-D-Ala)-di-trans,octa-cis-undecaprenyl diphosphate + L-glutamine + ATP + H2O = beta-D-GlcNAc-(1->4)-Mur2Ac(oyl-L-Ala-D-isoglutaminyl-L-Lys-D-Ala-D-Ala)-di-trans,octa-cis-undecaprenyl diphosphate + L-glutamate + ADP + phosphate + H(+) [RHEA:57928]
  beta-D-GlcNAc-(1->4)-Mur2Ac(oyl-L-Ala-gamma-D-Glu-L-Lys-D-Ala-D-Ala)-di-trans,octa-cis-undecaprenyl diphosphate + ATP = beta-D-GlcNAc-(1->4)-Mur2Ac(oyl-L-Ala-gamma-D-O-P-Glu-L-Lys-D-Ala-D-Ala)-di-trans,octa-cis-undecaprenyl diphosphate + ADP [RHEA:59488]
  beta-D-GlcNAc-(1->4)-Mur2Ac(oyl-L-Ala-gamma-D-O-P-Glu-L-Lys-D-Ala-D-Ala)-di-trans,octa-cis-undecaprenyl diphosphate + NH4(+) = beta-D-GlcNAc-(1->4)-Mur2Ac(oyl-L-Ala-D-isoglutaminyl-L-Lys-D-Ala-D-Ala)-di-trans,octa-cis-undecaprenyl diphosphate + phosphate + H(+) [RHEA:57932]
Member: UDP-N-acetyl-alpha-D-muramoyl-L-alanyl-L-glutamate epimerase (EC 5.1.1.23). Genes: murL (MILUP08_44853, I0L826)
  UDP-N-acetyl-alpha-D-muramoyl-L-alanyl-L-glutamate + ATP + H2O = UDP-N-acetyl-alpha-D-muramoyl-L-alanyl-D-glutamate + AMP + diphosphate + H(+) [RHEA:58812]
Member: UDP-N-acetylmuramoyl-L-alanine--L-glutamate ligase (EC 6.3.2.53). Genes: murD (MILUP08_44852, I0L825)
  UDP-N-acetyl-alpha-D-muramoyl-L-alanine + L-glutamate + ATP = UDP-N-acetyl-alpha-D-muramoyl-L-alanyl-L-glutamate + ADP + phosphate + H(+) [RHEA:58816]
Other members. Genes: MILUP08_40495 (I0KVJ0), MILUP08_41293 (I0KXT2), MILUP08_41294 (I0KXT3), MILUP08_43777 (I0L4W8), MILUP08_45422 (I0L9P2)
